Organism: Blastomyces gilchristii SLH14081. Proteins placed by automatic annotation (unreviewed entries).

Sub-pathway: prephenate from chorismate
Step 1 of 1: chorismate mutase (EC 5.4.99.5). Genes: BDBG_01587 (A0A179UF61)
  chorismate = prephenate [RHEA:13897]

Pathway: prephenate biosynthesis (metabolic intermediate biosynthesis) in Blastomyces gilchristii SLH14081.
